Photosynthesis > photophosphorylation > photosystem II > PS-II complex > oxygen-evolving center (OEC) extrinsic components > component OEC23/PsbP
Vanilla planifolia, MapMan bin assignment (PLAZA 5.0)

Identifier: 1.1.1.2.2.2
Parent bin: Photosynthesis > photophosphorylation > photosystem II > PS-II complex > oxygen-evolving center (OEC) extrinsic components

Genes assigned to this bin (1):
- HPP92_015688
